NAD(+) biosynthesis in Qipengyuania soli

Class: Cofactor biosynthesis. Proteins placed by automatic annotation (unreviewed entries).

Sub-pathway: deamido-NAD(+) from nicotinate D-ribonucleotide
Step 1 of 1: nicotinate-nucleotide adenylyltransferase (EC 2.7.7.18). Genes: nadD (IRL76_12580, A0A7S8F3V6)
  nicotinate beta-D-ribonucleotide + ATP + H(+) = deamido-NAD(+) + diphosphate [RHEA:22860]

Sub-pathway: NAD(+) from deamido-NAD(+) (L-Gln route)
Step 1 of 1: NAD(+) synthase (glutamine-hydrolyzing) (EC 6.3.5.1). Genes: nadE (IRL76_04235, A0A7S8F788)
  deamido-NAD(+) + L-glutamine + ATP + H2O = L-glutamate + AMP + diphosphate + NAD(+) + H(+) [RHEA:24384]

Sub-pathway: iminoaspartate from L-aspartate (oxidase route)
Step 1 of 1: L-aspartate oxidase (EC 1.4.3.16). Genes: nadB (IRL76_14125, A0A7S8F1Z1)
  L-aspartate + O2 = iminosuccinate + H2O2 [RHEA:25876]

Sub-pathway: quinolinate from L-kynurenine
Step 2 of 3: kynureninase (EC 3.7.1.3). Genes: kynU (IRL76_11880, A0A7S8F3M6)
  3-hydroxy-L-kynurenine + H2O = 3-hydroxyanthranilate + L-alanine + H(+) [RHEA:25143]
  L-kynurenine + H2O = anthranilate + L-alanine + H(+) [RHEA:16813]

Sub-pathway: quinolinate from iminoaspartate
Step 1 of 1: quinolinate synthase (EC 2.5.1.72). Genes: nadA (IRL76_01245, A0A7S8F593)
  iminosuccinate + dihydroxyacetone phosphate = quinolinate + phosphate + 2 H2O + H(+) [RHEA:25888]

Not placed at a step:
Other members. Genes: nadC (IRL76_13130, A0A7S8IUL8)
